LPS lipid A biosynthesis in Hoylesella saccharolytica F0055

Class: Bacterial outer membrane biogenesis. Proteins placed by automatic annotation (unreviewed entries).

Member: UDP-3-O-(3-hydroxymyristoyl)glucosamine N-acyltransferase (EC 2.3.1.191). Genes: lpxD (HMPREF9151_01000, L1NE11)
  a UDP-3-O-[(3R)-3-hydroxyacyl]-alpha-D-glucosamine + a (3R)-hydroxyacyl-[ACP] = a UDP-2-N,3-O-bis[(3R)-3-hydroxyacyl]-alpha-D-glucosamine + holo-[ACP] + H(+) [RHEA:53836]
